LPS core biosynthesis in Campylobacter blaseri

Class: Bacterial outer membrane biogenesis. Proteins placed by automatic annotation (unreviewed entries).

Member: D-glycero-beta-D-manno-heptose 1-phosphate adenylyltransferase (EC 2.7.7.70); D-glycero-beta-D-manno-heptose-7-phosphate kinase (EC 2.7.1.167). Genes: hldE (CQ405_06180, A0A2P8QZN8)
  D-glycero-beta-D-manno-heptose 1-phosphate + ATP + H(+) = ADP-D-glycero-beta-D-manno-heptose + diphosphate [RHEA:27465]
  D-glycero-beta-D-manno-heptose 7-phosphate + ATP = D-glycero-beta-D-manno-heptose 1,7-bisphosphate + ADP + H(+) [RHEA:27473]
Member: lipid IVA 3-deoxy-D-manno-octulosonic acid transferase (EC 2.4.99.12). Genes: CQ405_04905 (A0A2P8R079)
  lipid IVA (E. coli) + CMP-3-deoxy-beta-D-manno-octulosonate = alpha-Kdo-(2->6)-lipid IVA (E. coli) + CMP + H(+) [RHEA:28066]
